Organism: Homo sapiens
Evidence: text mining, prediction, high-throughput screens or automatic expansion of pathway diagrams; not curated as such by hand

Text-mined or predicted regulation:
1. Transcription factors without a cited paper, each regulates transcription of [this gene product]: CTCF [ENCODE-proximal, PAZAR, DoRothEA confidence D]; CTCFL, GABPA [ENCODE-proximal]; E2F4, EGR1, ETS1, FOXP1, STAT1, TFAP2C [PAZAR, DoRothEA confidence D]; NR2C2, SREBF2 [ReMap, DoRothEA confidence D]

Intercellular roles and location: intracellular

Target: DPH7
Identifier: Q9BTV6
Protein name: Diphthine methyltransferase